Organism: Oryza sativa Indica Group
Source: PlantRegMap
Method: promoter scan with the factor's binding motif, no further support

Genes with the motif in their promoter (1509):
BGIOSGA024225, BGIOSGA036826, BGIOSGA028456, BGIOSGA008915, BGIOSGA019190, BGIOSGA000178, BGIOSGA015630, BGIOSGA031815, BGIOSGA032662, BGIOSGA009006, BGIOSGA009704, BGIOSGA008473, BGIOSGA029557, BGIOSGA031817, BGIOSGA031006, BGIOSGA020542, BGIOSGA004576, BGIOSGA024010, BGIOSGA008388, BGIOSGA037153, BGIOSGA029834, BGIOSGA022257, BGIOSGA033579, BGIOSGA022665, BGIOSGA020414,
BGIOSGA036856, BGIOSGA017503, BGIOSGA002554, BGIOSGA005242, BGIOSGA028931, BGIOSGA019195, BGIOSGA028962, BGIOSGA030875, BGIOSGA025730, BGIOSGA003358, BGIOSGA034352, BGIOSGA008678, BGIOSGA009972, BGIOSGA013033, BGIOSGA027034, BGIOSGA002102, BGIOSGA023179, BGIOSGA020003, BGIOSGA038523, BGIOSGA010394, BGIOSGA015319, BGIOSGA039451, BGIOSGA010326, BGIOSGA011572, BGIOSGA006594,
BGIOSGA006866, BGIOSGA026190, BGIOSGA007476, BGIOSGA025424, BGIOSGA035296, BGIOSGA035943, BGIOSGA022992, BGIOSGA001364, BGIOSGA025807, BGIOSGA018033, BGIOSGA026141, BGIOSGA021594, BGIOSGA007016, BGIOSGA004574, BGIOSGA012723, BGIOSGA005915, BGIOSGA020768, BGIOSGA016387, BGIOSGA016715, BGIOSGA034096, BGIOSGA037896, BGIOSGA015722, BGIOSGA027724, BGIOSGA035148, BGIOSGA024424,
BGIOSGA023200, BGIOSGA027763, BGIOSGA029595, BGIOSGA032265, BGIOSGA004964, BGIOSGA007007, BGIOSGA022802, BGIOSGA023516, BGIOSGA026266, BGIOSGA033731, BGIOSGA037844, BGIOSGA030437, BGIOSGA015519, BGIOSGA033130, BGIOSGA034353, BGIOSGA021536, BGIOSGA014245, BGIOSGA018949, BGIOSGA007468, BGIOSGA005723, BGIOSGA009164, BGIOSGA026134, BGIOSGA039796, BGIOSGA009780, BGIOSGA023760,
BGIOSGA015045, BGIOSGA002935, BGIOSGA021936, BGIOSGA035646, BGIOSGA014038, BGIOSGA008441, BGIOSGA003463, BGIOSGA029676, BGIOSGA015513, BGIOSGA001345, BGIOSGA034925, BGIOSGA034233, BGIOSGA003045, BGIOSGA021212, BGIOSGA007471, BGIOSGA024009, BGIOSGA008671, BGIOSGA025181, BGIOSGA021759, BGIOSGA009144, BGIOSGA009639, BGIOSGA023046, BGIOSGA010120, BGIOSGA008463, BGIOSGA030129,
BGIOSGA016849, BGIOSGA039142, BGIOSGA032658, BGIOSGA001321, BGIOSGA027648, BGIOSGA014934, BGIOSGA009901, BGIOSGA019884, BGIOSGA023912, BGIOSGA015647, BGIOSGA029672, BGIOSGA031736, BGIOSGA017696, BGIOSGA019859, BGIOSGA032534, BGIOSGA015096, BGIOSGA015066, BGIOSGA011813, BGIOSGA027578, BGIOSGA034111, BGIOSGA004263, BGIOSGA030700, BGIOSGA024992, BGIOSGA015902, BGIOSGA037231,
BGIOSGA008377, BGIOSGA012656, BGIOSGA013365, BGIOSGA036616, BGIOSGA001982, BGIOSGA012086, BGIOSGA006773, BGIOSGA030727, BGIOSGA021391, BGIOSGA028135, BGIOSGA031742, BGIOSGA015213, BGIOSGA007241, BGIOSGA030046, BGIOSGA030681, BGIOSGA037542, BGIOSGA030849, BGIOSGA008955, BGIOSGA012883, BGIOSGA039871, BGIOSGA001203, BGIOSGA021092, BGIOSGA002245, BGIOSGA018294, BGIOSGA025049,
BGIOSGA004026, BGIOSGA034064, BGIOSGA002656, BGIOSGA027186, BGIOSGA004056, BGIOSGA019490, BGIOSGA020739, BGIOSGA011881, BGIOSGA025192, BGIOSGA020188, BGIOSGA001634, BGIOSGA001740, BGIOSGA004153, BGIOSGA023635, BGIOSGA009961, BGIOSGA020272, BGIOSGA017384, BGIOSGA030000, BGIOSGA015423, BGIOSGA020568, BGIOSGA020506, BGIOSGA000752, BGIOSGA039927, BGIOSGA006185, BGIOSGA028480,
BGIOSGA040614, BGIOSGA020744, BGIOSGA029452, BGIOSGA016648, BGIOSGA018002, BGIOSGA023206, BGIOSGA002109, BGIOSGA000272, BGIOSGA019786, BGIOSGA000969, BGIOSGA001173, BGIOSGA013351, BGIOSGA006443, BGIOSGA002230, BGIOSGA002122, BGIOSGA039309, BGIOSGA000313, BGIOSGA001734, BGIOSGA037215, BGIOSGA029048, BGIOSGA036280, BGIOSGA022816, BGIOSGA021238, BGIOSGA018633, BGIOSGA025075,
BGIOSGA027974, BGIOSGA023631, BGIOSGA003184, BGIOSGA033987, BGIOSGA028011, BGIOSGA004225, BGIOSGA033212, BGIOSGA023551, BGIOSGA034652, BGIOSGA014100, BGIOSGA026970, BGIOSGA007396, BGIOSGA040217, BGIOSGA006473, BGIOSGA007005, BGIOSGA025148, BGIOSGA002293, BGIOSGA006912, BGIOSGA000105, BGIOSGA003748, BGIOSGA027636, BGIOSGA020062, BGIOSGA031017, BGIOSGA018571, BGIOSGA007435,
BGIOSGA040558, BGIOSGA017457, BGIOSGA021586, BGIOSGA030294, BGIOSGA033863, BGIOSGA008676, BGIOSGA021807, BGIOSGA036923, BGIOSGA025559, BGIOSGA002135, BGIOSGA004618, BGIOSGA028733, BGIOSGA010873, BGIOSGA031423, BGIOSGA039723, BGIOSGA017140, BGIOSGA034433, BGIOSGA025720, BGIOSGA007447, BGIOSGA025241, BGIOSGA016247, BGIOSGA035410, BGIOSGA029242, BGIOSGA038264, BGIOSGA033649,
BGIOSGA001912, BGIOSGA002556, BGIOSGA017454, BGIOSGA014022, BGIOSGA011158, BGIOSGA035561, BGIOSGA001382, BGIOSGA025530, BGIOSGA006996, BGIOSGA017613, BGIOSGA019726, BGIOSGA019972, BGIOSGA022832, BGIOSGA012058, BGIOSGA024702, BGIOSGA019935, BGIOSGA015143, BGIOSGA026489, BGIOSGA024853, BGIOSGA008208, BGIOSGA017813, BGIOSGA032193, BGIOSGA014824, BGIOSGA034889, BGIOSGA029090,
BGIOSGA021371, BGIOSGA006902, BGIOSGA033696, BGIOSGA029268, BGIOSGA030531, BGIOSGA008853, BGIOSGA021206, BGIOSGA022101, BGIOSGA035759, BGIOSGA030029, BGIOSGA011997, BGIOSGA001179, BGIOSGA013974, BGIOSGA021026, BGIOSGA024795, BGIOSGA003328, BGIOSGA021614, BGIOSGA009147, BGIOSGA014730, BGIOSGA018674, BGIOSGA037530, BGIOSGA035304, BGIOSGA017342, BGIOSGA013940, BGIOSGA039438,
BGIOSGA024107, BGIOSGA012644, BGIOSGA011175, BGIOSGA001644, BGIOSGA035395, BGIOSGA021020, BGIOSGA021403, BGIOSGA024856, BGIOSGA000543, BGIOSGA017649, BGIOSGA036022, BGIOSGA035820, BGIOSGA020265, BGIOSGA033433, BGIOSGA018730, BGIOSGA014541, BGIOSGA003842, BGIOSGA009802, BGIOSGA030051, BGIOSGA019907, BGIOSGA000181, BGIOSGA027798, BGIOSGA003313, BGIOSGA018877, BGIOSGA003545,
BGIOSGA040283, BGIOSGA008552, BGIOSGA034826, BGIOSGA007972, BGIOSGA020470, BGIOSGA026523, BGIOSGA031469, BGIOSGA021243, BGIOSGA003491, BGIOSGA000924, BGIOSGA029896, BGIOSGA008691, BGIOSGA015638, BGIOSGA040529, BGIOSGA003360, BGIOSGA002307, BGIOSGA007274, BGIOSGA034801, BGIOSGA021919, BGIOSGA016571, BGIOSGA028682, BGIOSGA001704, BGIOSGA011759, BGIOSGA033016, BGIOSGA013200,
BGIOSGA010335, BGIOSGA007844, BGIOSGA006364, BGIOSGA025038, BGIOSGA022231, BGIOSGA017760, BGIOSGA024211, BGIOSGA001685, BGIOSGA024864, BGIOSGA025879, BGIOSGA002928, BGIOSGA037733, BGIOSGA013519, BGIOSGA023978, BGIOSGA024307, BGIOSGA028848, BGIOSGA004163, BGIOSGA031437, BGIOSGA031803, BGIOSGA005332, BGIOSGA006795, BGIOSGA009950, BGIOSGA032456, BGIOSGA009851, BGIOSGA036220,
BGIOSGA035735, BGIOSGA032919, BGIOSGA033849, BGIOSGA018351, BGIOSGA010904, BGIOSGA009778, BGIOSGA025608, BGIOSGA019103, BGIOSGA028533, BGIOSGA038496, BGIOSGA023379, BGIOSGA038353, BGIOSGA016865, BGIOSGA037483, BGIOSGA012777, BGIOSGA005929, BGIOSGA015656, BGIOSGA010407, BGIOSGA010118, BGIOSGA020106, BGIOSGA007891, BGIOSGA023101, BGIOSGA006767, BGIOSGA016416, BGIOSGA035090,
BGIOSGA038119, BGIOSGA034073, BGIOSGA006678, BGIOSGA019420, BGIOSGA003471, BGIOSGA028766, BGIOSGA019589, BGIOSGA013128, BGIOSGA031085, BGIOSGA014922, BGIOSGA011507, BGIOSGA028282, BGIOSGA021317, BGIOSGA033297, BGIOSGA002121, BGIOSGA008434, BGIOSGA014722, BGIOSGA008548, BGIOSGA003554, BGIOSGA029912, BGIOSGA035153, BGIOSGA020626, BGIOSGA009306, BGIOSGA031670, BGIOSGA035358,
BGIOSGA037843, BGIOSGA037055, BGIOSGA017360, BGIOSGA021418, BGIOSGA023919, BGIOSGA017917, BGIOSGA019802, BGIOSGA021590, BGIOSGA026946, BGIOSGA037780, BGIOSGA036132, BGIOSGA032358, BGIOSGA026108, BGIOSGA027265, BGIOSGA021428, BGIOSGA008784, BGIOSGA018673, BGIOSGA022271, BGIOSGA022029, BGIOSGA030086, BGIOSGA011862, BGIOSGA030038, BGIOSGA000359, BGIOSGA021239, BGIOSGA002472,
BGIOSGA031144, BGIOSGA011064, BGIOSGA021706, BGIOSGA005797, BGIOSGA024613, BGIOSGA025994, BGIOSGA039967, BGIOSGA028096, BGIOSGA010259, BGIOSGA031310, BGIOSGA027187, BGIOSGA034682, BGIOSGA007719, BGIOSGA003406, BGIOSGA008640, BGIOSGA010729, BGIOSGA027518, BGIOSGA002155, BGIOSGA006480, BGIOSGA022077, BGIOSGA023310, BGIOSGA033341, BGIOSGA034165, BGIOSGA005495, BGIOSGA002848,
BGIOSGA029310, BGIOSGA024571, BGIOSGA032023, BGIOSGA002181, BGIOSGA023169, BGIOSGA021280, BGIOSGA031738, BGIOSGA004347, BGIOSGA024538, BGIOSGA031256, BGIOSGA031397, BGIOSGA020844, BGIOSGA010174, BGIOSGA016944, BGIOSGA011228, BGIOSGA002329, BGIOSGA005091, BGIOSGA038232, BGIOSGA005358, BGIOSGA026521, BGIOSGA006990, BGIOSGA031577, BGIOSGA013292, BGIOSGA000316, BGIOSGA012025,
BGIOSGA027475, BGIOSGA001929, BGIOSGA022405, BGIOSGA024475, BGIOSGA014514, BGIOSGA010127, BGIOSGA005226, BGIOSGA000925, BGIOSGA014970, BGIOSGA006160, BGIOSGA039574, BGIOSGA032207, BGIOSGA010072, BGIOSGA024013, BGIOSGA003698, BGIOSGA025478, BGIOSGA019908, BGIOSGA030459, BGIOSGA023224, BGIOSGA036881, BGIOSGA026299, BGIOSGA019209, BGIOSGA021279, BGIOSGA008447, BGIOSGA023670,
BGIOSGA018490, BGIOSGA032513, BGIOSGA002101, BGIOSGA021451, BGIOSGA025944, BGIOSGA031511, BGIOSGA024167, BGIOSGA021802, BGIOSGA002890, BGIOSGA022018, BGIOSGA026622, BGIOSGA025846, BGIOSGA027558, BGIOSGA000535, BGIOSGA014883, BGIOSGA007973, BGIOSGA013652, BGIOSGA004136, BGIOSGA020375, BGIOSGA016639, BGIOSGA006743, BGIOSGA003495, BGIOSGA013019, BGIOSGA023832, BGIOSGA029895,
BGIOSGA005605, BGIOSGA002700, BGIOSGA014121, BGIOSGA027624, BGIOSGA031769, BGIOSGA023145, BGIOSGA014154, BGIOSGA021552, BGIOSGA014567, BGIOSGA029061, BGIOSGA028400, BGIOSGA012443, BGIOSGA016257, BGIOSGA002404, BGIOSGA026255, BGIOSGA009038, BGIOSGA024277, BGIOSGA028534, BGIOSGA024389, BGIOSGA035063, BGIOSGA031668, BGIOSGA022413, BGIOSGA007802, BGIOSGA013240, BGIOSGA036151,
BGIOSGA039709, BGIOSGA035261, BGIOSGA015695, BGIOSGA005621, BGIOSGA013708, BGIOSGA037128, BGIOSGA000871, BGIOSGA025627, BGIOSGA032290, BGIOSGA027655, BGIOSGA023343, BGIOSGA015276, BGIOSGA027915, BGIOSGA010456, BGIOSGA032740, BGIOSGA007279, BGIOSGA007136, BGIOSGA035815, BGIOSGA027755, BGIOSGA009457, BGIOSGA009661, BGIOSGA000631, BGIOSGA023886, BGIOSGA028993, BGIOSGA029972,
BGIOSGA030606, BGIOSGA006132, BGIOSGA016462, BGIOSGA024439, BGIOSGA008483, BGIOSGA005785, BGIOSGA003565, BGIOSGA032417, BGIOSGA030346, BGIOSGA023257, BGIOSGA002779, BGIOSGA024155, BGIOSGA019535, BGIOSGA014349, BGIOSGA017408, BGIOSGA038677, BGIOSGA018218, BGIOSGA014281, BGIOSGA025335, BGIOSGA028293, BGIOSGA001933, BGIOSGA040414, BGIOSGA033593, BGIOSGA034443, BGIOSGA029787,
BGIOSGA025387, BGIOSGA032700, BGIOSGA028699, BGIOSGA035667, BGIOSGA039216, BGIOSGA031372, BGIOSGA002366, BGIOSGA036827, BGIOSGA010446, BGIOSGA030394, BGIOSGA033126, BGIOSGA033141, BGIOSGA015820, BGIOSGA013262, BGIOSGA004078, BGIOSGA010932, BGIOSGA027423, BGIOSGA021310, BGIOSGA031336, BGIOSGA012657, BGIOSGA024593, BGIOSGA016621, BGIOSGA014540, BGIOSGA002195, BGIOSGA031297,
BGIOSGA028785, BGIOSGA016814, BGIOSGA016871, BGIOSGA007135, BGIOSGA037384, BGIOSGA004751, BGIOSGA032922, BGIOSGA038904, BGIOSGA011704, BGIOSGA007193, BGIOSGA010920, BGIOSGA034765, BGIOSGA013606, BGIOSGA029256, BGIOSGA000024, BGIOSGA022953, BGIOSGA007539, BGIOSGA031089, BGIOSGA017297, BGIOSGA031561, BGIOSGA034262, BGIOSGA035517, BGIOSGA005062, BGIOSGA003850, BGIOSGA007919,
BGIOSGA003609, BGIOSGA018615, BGIOSGA012326, BGIOSGA007546, BGIOSGA035027, BGIOSGA010010, BGIOSGA005973, BGIOSGA000191, BGIOSGA037599, BGIOSGA010773, BGIOSGA026713, BGIOSGA001193, BGIOSGA007591, BGIOSGA033273, BGIOSGA026174, BGIOSGA032050, BGIOSGA027351, BGIOSGA032442, BGIOSGA015370, BGIOSGA005981, BGIOSGA016541, BGIOSGA007431, BGIOSGA013402, BGIOSGA026950, BGIOSGA034492,
BGIOSGA005709, BGIOSGA005214, BGIOSGA006474, BGIOSGA032355, BGIOSGA004210, BGIOSGA025928, BGIOSGA034462, BGIOSGA026989, BGIOSGA020347, BGIOSGA031616, BGIOSGA025898, BGIOSGA038729, BGIOSGA038270, BGIOSGA033756, BGIOSGA008022, BGIOSGA002512, BGIOSGA033156, BGIOSGA007089, BGIOSGA009648, BGIOSGA016988, BGIOSGA024869, BGIOSGA005862, BGIOSGA001583, BGIOSGA014110, BGIOSGA011552,
BGIOSGA037473, BGIOSGA040027, BGIOSGA012592, BGIOSGA031591, BGIOSGA037015, BGIOSGA033293, BGIOSGA018781, BGIOSGA023303, BGIOSGA003875, BGIOSGA004204, BGIOSGA028237, BGIOSGA019735, BGIOSGA005310, BGIOSGA021809, BGIOSGA012192, BGIOSGA034253, BGIOSGA015830, BGIOSGA014363, BGIOSGA021208, BGIOSGA017386, BGIOSGA004316, BGIOSGA036861, BGIOSGA033834, BGIOSGA033072, BGIOSGA025664,
BGIOSGA020723, BGIOSGA020082, BGIOSGA037350, BGIOSGA016306, BGIOSGA020105, BGIOSGA037724, BGIOSGA016166, BGIOSGA022830, BGIOSGA001161, BGIOSGA025025, BGIOSGA029863, BGIOSGA019366, BGIOSGA021364, BGIOSGA005893, BGIOSGA026851, BGIOSGA018090, BGIOSGA018919, BGIOSGA028862, BGIOSGA013839, BGIOSGA016707, BGIOSGA024665, BGIOSGA028457, BGIOSGA034403, BGIOSGA014788, BGIOSGA037818,
BGIOSGA022262, BGIOSGA037604, BGIOSGA005054, BGIOSGA003933, BGIOSGA016508, BGIOSGA011270, BGIOSGA007130, BGIOSGA007108, BGIOSGA035036, BGIOSGA021288, BGIOSGA003345, BGIOSGA010369, BGIOSGA020799, BGIOSGA025474, BGIOSGA037768, BGIOSGA010871, BGIOSGA002503, BGIOSGA014181, BGIOSGA007635, BGIOSGA020688, BGIOSGA037465, BGIOSGA000585, BGIOSGA026755, BGIOSGA006523, BGIOSGA019097,
BGIOSGA033440, BGIOSGA003112, BGIOSGA034519, BGIOSGA032053, BGIOSGA031441, BGIOSGA020377, BGIOSGA017061, BGIOSGA007679, BGIOSGA005360, BGIOSGA009673, BGIOSGA031447, BGIOSGA033065, BGIOSGA034855, BGIOSGA037423, BGIOSGA022621, BGIOSGA023235, BGIOSGA028349, BGIOSGA014366, BGIOSGA025398, BGIOSGA015263, BGIOSGA012917, BGIOSGA032493, BGIOSGA019183, BGIOSGA016312, BGIOSGA002648,
BGIOSGA029664, BGIOSGA038525, BGIOSGA036721, BGIOSGA018109, BGIOSGA022437, BGIOSGA010691, BGIOSGA012739, BGIOSGA009856, BGIOSGA005255, BGIOSGA033791, BGIOSGA012845, BGIOSGA010263, BGIOSGA025818, BGIOSGA002410, BGIOSGA016840, BGIOSGA033411, BGIOSGA031610, BGIOSGA007682, BGIOSGA000413, BGIOSGA014932, BGIOSGA026446, BGIOSGA029346, BGIOSGA039054, BGIOSGA027587, BGIOSGA030481,
BGIOSGA002050, BGIOSGA025518, BGIOSGA009409, BGIOSGA007578, BGIOSGA000542, BGIOSGA010774, BGIOSGA029491, BGIOSGA030974, BGIOSGA002967, BGIOSGA011865, BGIOSGA013225, BGIOSGA000384, BGIOSGA037903, BGIOSGA016045, BGIOSGA035278, BGIOSGA036713, BGIOSGA001579, BGIOSGA017588, BGIOSGA038700, BGIOSGA014839, BGIOSGA036464, BGIOSGA033316, BGIOSGA004996, BGIOSGA007760, BGIOSGA029860,
BGIOSGA015680, BGIOSGA009505, BGIOSGA006145, BGIOSGA028761, BGIOSGA025193, BGIOSGA020611, BGIOSGA001334, BGIOSGA007152, BGIOSGA019794, BGIOSGA031263, BGIOSGA006814, BGIOSGA023984, BGIOSGA010135, BGIOSGA029276, BGIOSGA010768, BGIOSGA018038, BGIOSGA033723, BGIOSGA031093, BGIOSGA032439, BGIOSGA016634, BGIOSGA018783, BGIOSGA036688, BGIOSGA017635, BGIOSGA001900, BGIOSGA001874,
BGIOSGA014353, BGIOSGA035487, BGIOSGA029975, BGIOSGA016793, BGIOSGA024833, BGIOSGA032864, BGIOSGA024281, BGIOSGA019661, BGIOSGA040503, BGIOSGA017565, BGIOSGA012366, BGIOSGA018314, BGIOSGA018774, BGIOSGA004246, BGIOSGA037746, BGIOSGA018878, BGIOSGA006139, BGIOSGA005956, BGIOSGA005004, BGIOSGA004670, BGIOSGA016998, BGIOSGA000529, BGIOSGA026297, BGIOSGA026371, BGIOSGA034074,
BGIOSGA000544, BGIOSGA017716, BGIOSGA032601, BGIOSGA036489, BGIOSGA003627, BGIOSGA012362, BGIOSGA009544, BGIOSGA013858, BGIOSGA036780, BGIOSGA018049, BGIOSGA039611, BGIOSGA024114, BGIOSGA031594, BGIOSGA005812, BGIOSGA030049, BGIOSGA010051, BGIOSGA024331, BGIOSGA009896, BGIOSGA003881, BGIOSGA002899, BGIOSGA014391, BGIOSGA019909, BGIOSGA004339, BGIOSGA005277, BGIOSGA035147,
BGIOSGA001618, BGIOSGA002975, BGIOSGA006619, BGIOSGA034722, BGIOSGA032438, BGIOSGA020551, BGIOSGA002302, BGIOSGA029215, BGIOSGA035836, BGIOSGA008202, BGIOSGA013757, BGIOSGA015816, BGIOSGA014632, BGIOSGA020163, BGIOSGA033806, BGIOSGA015650, BGIOSGA021422, BGIOSGA034397, BGIOSGA020769, BGIOSGA028611, BGIOSGA017167, BGIOSGA011039, BGIOSGA022935, BGIOSGA027894, BGIOSGA002701,
BGIOSGA014427, BGIOSGA030039, BGIOSGA019681, BGIOSGA006534, BGIOSGA012466, BGIOSGA028681, BGIOSGA020565, BGIOSGA015057, BGIOSGA011873, BGIOSGA005440, BGIOSGA036412, BGIOSGA002199, BGIOSGA025072, BGIOSGA017972, BGIOSGA019828, BGIOSGA031317, BGIOSGA032502, BGIOSGA019271, BGIOSGA009096, BGIOSGA032960, BGIOSGA012907, BGIOSGA011664, BGIOSGA035485, BGIOSGA010756, BGIOSGA006923,
BGIOSGA036701, BGIOSGA006287, BGIOSGA030826, BGIOSGA017998, BGIOSGA017782, BGIOSGA027024, BGIOSGA000504, BGIOSGA029322, BGIOSGA004869, BGIOSGA038298, BGIOSGA039398, BGIOSGA019207, BGIOSGA012346, BGIOSGA029656, BGIOSGA027853, BGIOSGA033755, BGIOSGA026245, BGIOSGA028207, BGIOSGA013737, BGIOSGA017425, BGIOSGA006713, BGIOSGA030605, BGIOSGA016332, BGIOSGA024237, BGIOSGA011629,
BGIOSGA003059, BGIOSGA028499, BGIOSGA031756, BGIOSGA029147, BGIOSGA034077, BGIOSGA031818, BGIOSGA032352, BGIOSGA013562, BGIOSGA021544, BGIOSGA003205, BGIOSGA036822, BGIOSGA007197, BGIOSGA013422, BGIOSGA016708, BGIOSGA029150, BGIOSGA029228, BGIOSGA040011, BGIOSGA031230, BGIOSGA017013, BGIOSGA000361, BGIOSGA031265, BGIOSGA020320, BGIOSGA021356, BGIOSGA021249, BGIOSGA010694,
BGIOSGA010683, BGIOSGA038143, BGIOSGA023905, BGIOSGA019448, BGIOSGA008395, BGIOSGA028295, BGIOSGA040100, BGIOSGA010388, BGIOSGA034369, BGIOSGA009970, BGIOSGA019332, BGIOSGA002616, BGIOSGA020437, BGIOSGA021535, BGIOSGA004406, BGIOSGA035824, BGIOSGA024809, BGIOSGA009647, BGIOSGA007104, BGIOSGA035289, BGIOSGA001609, BGIOSGA024032, BGIOSGA029026, BGIOSGA001649, BGIOSGA040551,
BGIOSGA022863, BGIOSGA036334, BGIOSGA033133, BGIOSGA034824, BGIOSGA011506, BGIOSGA006212, BGIOSGA011046, BGIOSGA016460, BGIOSGA017443, BGIOSGA015520, BGIOSGA026557, BGIOSGA011159, BGIOSGA029551, BGIOSGA038200, BGIOSGA034041, BGIOSGA031649, BGIOSGA006531, BGIOSGA010239, BGIOSGA019869, BGIOSGA017521, BGIOSGA034718, BGIOSGA029626, BGIOSGA014989, BGIOSGA004328, BGIOSGA006584,
BGIOSGA032473, BGIOSGA027094, BGIOSGA025676, BGIOSGA034659, BGIOSGA018092, BGIOSGA018099, BGIOSGA000414, BGIOSGA016417, BGIOSGA010176, BGIOSGA025851, BGIOSGA007525, BGIOSGA013598, BGIOSGA010653, BGIOSGA037670, BGIOSGA040096, BGIOSGA021914, BGIOSGA023028, BGIOSGA026607, BGIOSGA010758, BGIOSGA015410, BGIOSGA026790, BGIOSGA001892, BGIOSGA037010, BGIOSGA022828, BGIOSGA039568,
BGIOSGA005826, BGIOSGA037747, BGIOSGA025399, BGIOSGA037053, BGIOSGA005076, BGIOSGA020042, BGIOSGA018316, BGIOSGA006871, BGIOSGA016439, BGIOSGA029492, BGIOSGA006725, BGIOSGA039202, BGIOSGA009411, BGIOSGA009871, BGIOSGA015839, BGIOSGA010290, BGIOSGA015272, BGIOSGA028732, BGIOSGA005368, BGIOSGA036542, BGIOSGA012856, BGIOSGA035657, BGIOSGA007815, BGIOSGA017546, BGIOSGA012859,
BGIOSGA002116, BGIOSGA010913, BGIOSGA030338, BGIOSGA004662, BGIOSGA036974, BGIOSGA006974, BGIOSGA022121, BGIOSGA004879, BGIOSGA009485, BGIOSGA011685, BGIOSGA033422, BGIOSGA024208, BGIOSGA021343, BGIOSGA032885, BGIOSGA015875, BGIOSGA038069, BGIOSGA022455, BGIOSGA024348, BGIOSGA006138, BGIOSGA016574, BGIOSGA014854, BGIOSGA002937, BGIOSGA038702, BGIOSGA012508, BGIOSGA031020,
BGIOSGA007020, BGIOSGA026324, BGIOSGA018945, BGIOSGA001635, BGIOSGA017993, BGIOSGA039772, BGIOSGA016496, BGIOSGA008686, BGIOSGA033852, BGIOSGA031404, BGIOSGA037712, BGIOSGA022032, BGIOSGA030820, BGIOSGA026024, BGIOSGA020058, BGIOSGA004076, BGIOSGA004196, BGIOSGA022834, BGIOSGA015874, BGIOSGA037671, BGIOSGA027585, BGIOSGA018968, BGIOSGA035043, BGIOSGA003862, BGIOSGA013039,
BGIOSGA003230, BGIOSGA020120, BGIOSGA022368, BGIOSGA001642, BGIOSGA022515, BGIOSGA036091, BGIOSGA006318, BGIOSGA015094, BGIOSGA016131, BGIOSGA003626, BGIOSGA033067, BGIOSGA029125, BGIOSGA024080, BGIOSGA024952, BGIOSGA000469, BGIOSGA021419, BGIOSGA017636, BGIOSGA006091, BGIOSGA022418, BGIOSGA007799, BGIOSGA004847, BGIOSGA031113, BGIOSGA000806, BGIOSGA024416, BGIOSGA025145,
BGIOSGA004157, BGIOSGA003847, BGIOSGA030742, BGIOSGA016233, BGIOSGA016153, BGIOSGA032531, BGIOSGA002693, BGIOSGA003706, BGIOSGA027837, BGIOSGA032989, BGIOSGA006022, BGIOSGA007953, BGIOSGA006715, BGIOSGA031127, BGIOSGA013098, BGIOSGA029898, BGIOSGA005244, BGIOSGA022165, BGIOSGA028111, BGIOSGA028013, BGIOSGA013327, BGIOSGA022952, BGIOSGA022267, BGIOSGA036715, BGIOSGA033980,
BGIOSGA036276, BGIOSGA009942, BGIOSGA023050, BGIOSGA036915, BGIOSGA010878, BGIOSGA001034, BGIOSGA035934, BGIOSGA029980, BGIOSGA006919, BGIOSGA034941, BGIOSGA008871, BGIOSGA035003, BGIOSGA039766, BGIOSGA001709, BGIOSGA032846, BGIOSGA017001, BGIOSGA029739, BGIOSGA034427, BGIOSGA026807, BGIOSGA035886, BGIOSGA038332, BGIOSGA006994, BGIOSGA001062, BGIOSGA025085, BGIOSGA004349,
BGIOSGA010619, BGIOSGA027711, BGIOSGA037782, BGIOSGA030523, BGIOSGA010458, BGIOSGA006817, BGIOSGA011331, BGIOSGA001593, BGIOSGA008165, BGIOSGA035184, BGIOSGA017279, BGIOSGA003378, BGIOSGA012340, BGIOSGA009592, BGIOSGA023258, BGIOSGA033586, BGIOSGA006527, BGIOSGA017455, BGIOSGA011991, BGIOSGA033590, BGIOSGA030369, BGIOSGA030464, BGIOSGA035188, BGIOSGA011328, BGIOSGA001862,
BGIOSGA030522, BGIOSGA005420, BGIOSGA023694, BGIOSGA023547, BGIOSGA010961, BGIOSGA021161, BGIOSGA023453, BGIOSGA024299, BGIOSGA026362, BGIOSGA015260, BGIOSGA005486, BGIOSGA022449, BGIOSGA024425, BGIOSGA031436, BGIOSGA001014, BGIOSGA023085, BGIOSGA036445, BGIOSGA020531, BGIOSGA017715, BGIOSGA010602, BGIOSGA016026, BGIOSGA020659, BGIOSGA036583, BGIOSGA025131, BGIOSGA037910,
BGIOSGA015702, BGIOSGA024534, BGIOSGA006664, BGIOSGA033808, BGIOSGA001338, BGIOSGA017997, BGIOSGA032151, BGIOSGA016591, BGIOSGA033105, BGIOSGA030787, BGIOSGA008164, BGIOSGA036144, BGIOSGA000579, BGIOSGA026983, BGIOSGA019241, BGIOSGA004596, BGIOSGA024466, BGIOSGA025582, BGIOSGA029810, BGIOSGA037708, BGIOSGA016677, BGIOSGA030479, BGIOSGA013912, BGIOSGA014686, BGIOSGA009956,
BGIOSGA037243, BGIOSGA025495, BGIOSGA038083, BGIOSGA018247, BGIOSGA029710, BGIOSGA031609, BGIOSGA022660, BGIOSGA000245, BGIOSGA025831, BGIOSGA004987, BGIOSGA033897, BGIOSGA027556, BGIOSGA014423, BGIOSGA017343, BGIOSGA025198, BGIOSGA025628, BGIOSGA033587, BGIOSGA011142, BGIOSGA000046, BGIOSGA024240, BGIOSGA027541, BGIOSGA007258, BGIOSGA038139, BGIOSGA032656, BGIOSGA003462,
BGIOSGA016225, BGIOSGA019783, BGIOSGA005460, BGIOSGA002932, BGIOSGA001266, BGIOSGA037857, BGIOSGA020174, BGIOSGA017836, BGIOSGA010313, BGIOSGA014117, BGIOSGA037540, BGIOSGA015703, BGIOSGA014287, BGIOSGA028675, BGIOSGA007023, BGIOSGA024095, BGIOSGA003864, BGIOSGA038217, BGIOSGA021129, BGIOSGA018453, BGIOSGA016437, BGIOSGA027914, BGIOSGA027670, BGIOSGA016714, BGIOSGA014901,
BGIOSGA038407, BGIOSGA035776, BGIOSGA036156, BGIOSGA035065, BGIOSGA003049, BGIOSGA017137, BGIOSGA021490, BGIOSGA004098, BGIOSGA033666, BGIOSGA038741, BGIOSGA040664, BGIOSGA029263, BGIOSGA012668, BGIOSGA012085, BGIOSGA033511, BGIOSGA017091, BGIOSGA022403, BGIOSGA031669, BGIOSGA005190, BGIOSGA000405, BGIOSGA031614, BGIOSGA029977, BGIOSGA021610, BGIOSGA011429, BGIOSGA035288,
BGIOSGA011260, BGIOSGA007780, BGIOSGA037791, BGIOSGA038458, BGIOSGA009601, BGIOSGA007689, BGIOSGA017893, BGIOSGA024163, BGIOSGA019849, BGIOSGA013945, BGIOSGA019501, BGIOSGA037638, BGIOSGA019227, BGIOSGA010718, BGIOSGA003551, BGIOSGA022409, BGIOSGA008038, BGIOSGA032511, BGIOSGA019021, BGIOSGA024636, BGIOSGA005262, BGIOSGA032332, BGIOSGA008842, BGIOSGA018564, BGIOSGA008695,
BGIOSGA017825, BGIOSGA011551, BGIOSGA032104, BGIOSGA036523, BGIOSGA024293, BGIOSGA035891, BGIOSGA025312, BGIOSGA030231, BGIOSGA027728, BGIOSGA030210, BGIOSGA016979, BGIOSGA006729, BGIOSGA021370, BGIOSGA021561, BGIOSGA008661, BGIOSGA025165, BGIOSGA008253, BGIOSGA025110, BGIOSGA024677, BGIOSGA010404, BGIOSGA027799, BGIOSGA036031, BGIOSGA024662, BGIOSGA026604, BGIOSGA030405,
BGIOSGA016242, BGIOSGA009325, BGIOSGA037602, BGIOSGA004970, BGIOSGA005884, BGIOSGA003897, BGIOSGA020733, BGIOSGA011585, BGIOSGA018425

Regulon: BGIOSGA012049 targets
